# Viral life cycle - HIV-1 - Silvanigrella aquatica
KEGG pathway saqi03250
Organism: Silvanigrella aquatica (Prokaryotes > Bacteria > Bdellovibrionota > Silvanigrella)
The steps and any description are KEGG's general ones. This genome's genes are matched to them by orthology.
Class: Genetic Information Processing > Information processing in viruses

## Genes
  AXG55_03835: hypothetical protein [K03767; EC 5.2.1.8]
